Neuroactive ligand-receptor interaction - Gekko japonicus (Schlegel's Japanese gecko)
KEGG pathway gja04080
Organism: Gekko japonicus (Schlegel's Japanese gecko) (Eukaryotes > Animals > Reptiles > Squamata)
The steps and any description are KEGG's general ones. This genome's genes are matched to them by orthology.
Class: Environmental Information Processing > Signaling molecules and interaction

Interactions and regulation (reference wiring, genes placed by orthology)
- Key: -> activation, -| inhibition, => induced expression, =| repressed expression, --- binding, -+- dissociation, ..> indirect effect, -/- lost interaction, ... state change.
- Acetylcholine -> CHRM1 group (CHRM1, CHRM2, CHRM3, CHRM4, CHRM5)
- L-Adrenaline/L-Noradrenaline -> ADRA1D group (ADRA1D, ADRA2A, ADRA2B, ADRA2C, ADRB1, ADRB2, ADRB3, 107111679 [ADRA1A], 107111528 [ADRA2A])
- Dopamine -> DRD1 group (DRD1, DRD2, DRD3, DRD4, DRD5, 107106464 [DRD5], 107107288 [DRD5])
- 107122203 [GHRL] -> GHSR/107110543 [GHSR]
- POMC -> MC2R group (MC2R, MC3R, MC4R, MC5R, 107125209 [MC3R])
- F2 group (F2, PLG, 107106347 [PRSS1_2_3], 107114984 [PRSS1_2_3], 107120156 [PRSS1_2_3], 107121381 [PRSS1_2_3], 107121382 [PRSS1_2_3], 107121383 [PRSS1_2_3], 107124480 [PRSS1_2_3], 107120589 [CTSG], 107120597 [CTSG], 107116990 [GZMA], 107117064 [GZMA], 107120501 [GZMA]) -> F2RL1 group (F2RL1, F2RL2, F2RL3, 107123146 [F2R], 107123148 [F2R], 107123150 [F2R], 107125247 [F2RL1])
- Anandamide/2-Arachidonoylglycerol -> CNR1/CNR2
- 2-Acetyl-1-alkyl-sn-glycero-3-phosphocholine -> PTAFR
- CALCB -> CALCR/CALCRL
- CRH/UCN/UCN3 -> 107114819 [CRHR2]
- Calcitonin -> CALCR/CALCRL
- LYPD6/LYPD6B -> CHRNA1 group (CHRNA1, CHRNA2, CHRNA3, CHRNA5, CHRNA6, CHRNA9, CHRNA10, CHRNB1, CHRNB2, CHRNB3, CHRNB4, CHRND, CHRNE, CHRNG, 107122875 [CHRNA4], 107125168 [CHRNA6], 107114526 [CHRNA7], 107120931 [CHRNA7])
- N-Acetylaspartylglutamate -> GRIN1 group (GRIN1, GRIN2A, GRIN2B, GRIN2C, GRIN2D, GRIN3A, GRIN3B)
- 4-Aminobutanoate -> GABRA4 group (GABRA4, GABRA5, GABRB1, GABRB2, GABRD, GABRG2, GABRP, GABRR3, GABRR1, 107109550 [GABRA], 107114765 [GABRB], 107108507 [GABRE], 107111378 [GABRG], 107123617 [GABRP], 107115387 [GABRR], 107108547 [GABRQ])
- Acetylcholine -> CHRNA1 group
- Serotonin -> HTR1D group (HTR1D, HTR1A, HTR1E, HTR1B, HTR1F, HTR2A, HTR2C, HTR2B, HTR4, HTR5A, HTR6, HTR7, 107106196 [HTR5], 107106400 [HTR7])
- Histamine -> HRH1 group (HRH1, HRH2, HRH3, 107115501 [HRH3])
- Tyramine/Tryptamine/Octopamine -> TAAR1 group (TAAR1, TAAR5, 107110522 [TAAR], 107110523 [TAAR])
- NPFF/NPVF -> NPFFR1 group (NPFFR1, NPFFR2, 107107804 [NPFFR1], 107108163 [NPFFR1])
- PRLH -> PRLHR group (PRLHR, 107113924 [PRLHR], 107117009 [PRLHR], 107117010 [PRLHR], 107124874 [PRLHR])
- PMCH -> 107115363 [MCHR1] group (107115363 [MCHR1], 107121462 [MCHR1], 107122520 [MCHR1], 107125398 [MCHR1])
- GNRH2/GNRH1 -> 107107981 [GNRHR]/107123804 [GNRHR]
- TRH -> TRHR/107124668 [TRHR]
- GIP -> GIPR
- ATP/UTP/ADP -> P2RX1 group (P2RX1, P2RX2, P2RX3, P2RX4, P2RX5, P2RX7, P2RX6)
- L-Glutamate -> GRIA1 group (GRIA1, GRIA2, GRIA3, GRIA4, GRIK1, GRIK2, GRIK3, GRIK4, GRIK5, GRIN1, GRIN2A, GRIN2B, GRIN2C, GRIN2D, GRIN3A, GRIN3B, 107110907 [GRID2])
- L-Aspartate -> GRIA1 group
- L-Cysteate -> GRIA1 group
- L-Homocysteic acid -> GRIA1 group
- APELA -> APLNR/107116268 [APLNR]
- AGT -> AGTR1/AGTR2
- APLN -> APLNR/107116268 [APLNR]
- NPY/107115759 [PYY] -> NPY1R group (NPY1R, NPY2R, NPY5R, GPR83, 107110313 [NPY2R], 107107808 [NPY4R], 107111376 [NPY4R], 107125226 [NPY4R], 107112605 [NPY6R], 107120610 [GPR83], 107124135 [GPR83])
- NPB -> 107108969 [NPBWR1]/107108335 [NPBWR2]
- NPS -> NPSR1
- FSHB/CGA -> FSHR
- TSHB/CGA -> TSHR
- GPHA2/GPHB5 -> TSHR
- Melatonin -> MTNR1B group (MTNR1B, 107113891 [MTNR1A], 107115720 [MTNR1A], 107115812 [MTNR1A])
- 1-Acyl-sn-glycerol 3-phosphate -> LPAR4 group (LPAR4, LPAR1, LPAR2, LPAR3, 107125005 [LPAR4], 107108929 [LPAR1])
- PTH -> PTH1R/PTH2R
- Glycine -> GLRA1 group (GLRA1, GLRA2, GLRA3, GLRB, 107118732 [GLRB])
- beta-Alanine -> GLRA1 group
- Taurine -> GLRA1 group
- N-Arachidonyldopamine -> TRPV1
- GRP/107106708 [NMB] -> NMBR/GRPR/BRS3
- Bombesin -> NMBR/GRPR/BRS3
- NTS -> NTSR1
- POMC/PENK/PDYN -> OPRK1 group (OPRK1, OPRL1, 107109578 [OPRD1], 107123434 [OPRM1])
- Morphine -> OPRK1 group
- Endomorphin-1/Endomorphin-2 -> OPRK1 group
- Prostaglandin D2 -> 107118965 [PTGDR]
- Prostaglandin E2 -> PTGER1 group (PTGER1, PTGER2, PTGER3, PTGER4)
- Sphingosine 1-phosphate/Sphinganine 1-phosphate -> S1PR1 group (S1PR1, S1PR3, S1PR2, S1PR4, 107112918 [S1PR5])
- Leukotriene B4 -> LTB4R group (LTB4R, 107112762 [LTB4R1], 107113368 [LTB4R1], 107111701 [LTB4R2], 107125295 [LTB4R2])
- VIP -> VIPR2/107123473 [VIPR1]
- N-Oleoyldopamine -> TRPV1
- Anandamide -> TRPV1
- Porphyrin -> 107117613 [TSPO]
- Palmitoylethanolamide -> TRPV1
- C5 -> C5AR1
- CCK -> CCKAR/CCKBR
- SST/107114980 [CORT] -> SSTR2 group (SSTR2, SSTR3, SSTR5, 107113519 [SSTR1])
- Prostaglandin F2alpha -> PTGFR
- Prostaglandin I2 -> PTGIR
- Thromboxane A2 -> TBXA2R
- AGT -> MAS1
- RLN3 -> RXFP3/RXFP4
- L-Glutamate/L-Aspartate/L-Cysteate -> GRM1 group (GRM1, GRM2, GRM3, GRM5, GRM7, GRM8, 107112842 [GRM6], 107109475 [GRM8])
- GH1 -> GHR
- Cortisol -> NR3C1
- Triiodothyronine/Thyroxine -> THRA/107110331 [THRB]
- EDN2/107109082 [EDN3] -> EDNRA/EDNRB/107118209 [EDNRB]
- GAL/107116613 [GAL] -> GALR1 group (GALR1, GALR2, GALR3, 107105775 [GALR1], 107117315 [GALR2])
- TAC1 -> TACR1
- TAC1 -> TACR2
- TAC3 -> TACR3
- Adenosine -> ADORA2A group (ADORA2A, ADORA2B, ADORA3, 107114828 [ADORA1], 107108096 [ADORA2A], 107112251 [ADORA3])
- ATP/UTP/ADP -> P2RY1 group (P2RY1, P2RY6, LPAR6, LPAR4, P2RY14, P2RY11, P2RY13, 107118785 [P2RY2], 107121466 [P2RY2], 107112786 [P2RY1], 107115212 [LPAR6], 107118301 [LPAR6], 107121361 [P2RY10], 107121362 [P2RY10], 107125215 [P2RY10], 107125005 [LPAR4], 107110445 [CXCR8], 107110455 [CXCR8], 107120385 [P2RY8], 107120386 [P2RY8])
- Leukotriene C4/Leukotriene D4/Leukotriene E4 -> CYSLTR1
- 4-Aminobutanoate -> GABBR1/107116870 [GABBR]
- LEP -> LEPR
- Progesterone -> PGRMC2/PGRMC1
- Progesterone -> PAQR9/107124428 [PAQR9]
- Progesterone -> the complex of PGRMC2/PGRMC1 + TMEM97

Genes
- 107106347: suppressor of tumorigenicity 14 protein-like [K01312; EC 3.4.21.4]
- 107114984: trypsin-like [K01312; EC 3.4.21.4]
- 107120156: trypsin-like [K01312; EC 3.4.21.4]
- 107121381: anionic trypsin-2-like [K01312; EC 3.4.21.4]
- 107121382: cationic trypsin-3-like [K01312; EC 3.4.21.4]
- 107121383: trypsin I-P38-like [K01312; EC 3.4.21.4]
- 107124480: trypsin-3-like [K01312; EC 3.4.21.4]
- F2 (107106779): coagulation factor II, thrombin [K01313; EC 3.4.21.5]
- PLG (107113336): plasminogen [K01315; EC 3.4.21.7]
- 107120589: mast cell protease 1-like [K01319; EC 3.4.21.20]
- 107120597: mast cell protease 1A-like [K01319; EC 3.4.21.20]
- 107116990: granzyme A-like [K01352; EC 3.4.21.78]
- 107117064: granzyme A-like [K01352; EC 3.4.21.78]
- 107120501: granzyme A-like [K01352; EC 3.4.21.78]
- 107123146: proteinase-activated receptor 1-like [K03914]
- 107123148: proteinase-activated receptor 1-like [K03914]
- 107123150: proteinase-activated receptor 1-like [K03914]
- BDKRB2 (107112650): bradykinin receptor B2 [K03916]
- 107125723: complement component 3 [K03990]
- C5 (107124805): complement C5 [K03994]
- C5AR1 (107106907): complement C5a receptor 1 [K04010]
- CHRM1 (107111024): cholinergic receptor muscarinic 1 [K04129]
- CHRM2 (107119224): cholinergic receptor muscarinic 2 [K04130]
- CHRM3 (107119040): cholinergic receptor muscarinic 3 [K04131]
- CHRM4 (107107913): cholinergic receptor muscarinic 4 [K04132]
- CHRM5 (107116075): cholinergic receptor muscarinic 5 [K04133]
- 107111679: alpha-1A adrenergic receptor-like [K04135]
- ADRA1D (107110395): adrenoceptor alpha 1D [K04137]
- ADRA2A (107106572): adrenoceptor alpha 2A [K04138]
- 107111528: alpha-2Db adrenergic receptor-like [K04138]
- ADRA2B (107106751): adrenoceptor alpha 2B [K04139]
- ADRA2C (107112872): adrenoceptor alpha 2C [K04140]
- ADRB1 (107122433): adrenoceptor beta 1 [K04141]
- ADRB2 (107106463): adrenoceptor beta 2 [K04142]
- ADRB3 (107108162): adrenoceptor beta 3 [K04143]
- DRD1 (107118928): dopamine receptor D1 [K04144]
- DRD2 (107119232): dopamine receptor D2 [K04145]
- DRD3 (107112443): dopamine receptor D3 [K04146]
- DRD4 (107112901): dopamine receptor D4 [K04147]
- HRH1 (107118022): histamine receptor H1 [K04149]
- HRH2 (107109484): histamine receptor H2 [K04150]
- HRH3 (107109838): histamine receptor H3 [K04151]
- 107115501: histamine H3 receptor-like [K04151]
- HTR1D (107116661): 5-hydroxytryptamine receptor 1D [K04153]
- HTR1A (107121244): 5-hydroxytryptamine receptor 1A [K04153]
- HTR1E (107121761): 5-hydroxytryptamine receptor 1E [K04153]
- HTR1B (107124670): 5-hydroxytryptamine receptor 1B [K04153]
- HTR1F (107125652): 5-hydroxytryptamine receptor 1F [K04153]
- HTR2A (107112911): 5-hydroxytryptamine receptor 2A [K04157]
- HTR2C (107114689): 5-hydroxytryptamine receptor 2C [K04157]
- HTR2B (107122772): 5-hydroxytryptamine receptor 2B [K04157]
- HTR4 (107109042): 5-hydroxytryptamine receptor 4 [K04160]
- 107106196: 5-hydroxytryptamine receptor 5B-like [K04161]
- HTR5A (107112314): 5-hydroxytryptamine receptor 5A [K04161]
- HTR6 (107111576): 5-hydroxytryptamine receptor 6 [K04162]
- 107106400: 5-hydroxytryptamine receptor 7-like [K04163]
- HTR7 (107109528): 5-hydroxytryptamine receptor 7 [K04163]
- AGTR1 (107124666): angiotensin II receptor type 1 [K04166]
- AGTR2 (107114688): angiotensin II receptor type 2 [K04167]
- NMBR (107114735): neuromedin B receptor [K04168]
- GRPR (107115845): gastrin releasing peptide receptor [K04169]
- BRS3 (107121163): bombesin receptor subtype 3 [K04170]
- APLNR (107111161): apelin receptor [K04174]
- 107116268: apelin receptor-like [K04174]
- CCKAR (107105563): cholecystokinin A receptor [K04194]
- CCKBR (107121992): cholecystokinin B receptor [K04195]
- EDNRA (107116533): endothelin receptor type A [K04197]
- EDNRB (107113743): endothelin receptor type B [K04198]
- 107118209: endothelin B receptor-like [K04198]
- MC2R (107119709): melanocortin 2 receptor [K04200]
- MC3R (107112515): melanocortin 3 receptor [K04201]
- 107125209: melanocortin receptor 3-like [K04201]
- MC4R (107123526): melanocortin 4 receptor [K04202]
- MC5R (107119717): melanocortin 5 receptor [K04203]
- NPY1R (107125673): neuropeptide Y receptor Y1 [K04204]
- NPY2R (107109447): neuropeptide Y receptor Y2 [K04205]
- 107110313: neuropeptide Y receptor type 2-like [K04205]
- 107107808: neuropeptide Y receptor type 4-like [K04206]
- 107111376: neuropeptide Y receptor type 4-like [K04206]
- 107125226: neuropeptide Y receptor type 4-like [K04206]
- NPY5R (107125674): neuropeptide Y receptor Y5 [K04207]
- 107112605: neuropeptide Y receptor type 6-like [K04208]
- GPR83 (107109621): G protein-coupled receptor 83 [K04210]
- 107120610: probable G-protein coupled receptor 83 [K04210]
- 107124135: probable G-protein coupled receptor 83 [K04210]
- NTSR1 (107114168): neurotensin receptor 1 [K04211]
- 107109578: delta-type opioid receptor-like [K04213]
- OPRK1 (107107413): opioid receptor kappa 1 [K04214]
- 107123434: mu-type opioid receptor-like [K04215]
- OPRL1 (107108334): opioid related nociceptin receptor 1 [K04216]
- 107113519: somatostatin receptor type 1 [K04217]
- SSTR2 (107115482): somatostatin receptor 2 [K04218]
- SSTR3 (107120059): somatostatin receptor 3 [K04219]
- SSTR5 (107121478): somatostatin receptor 5 [K04221]
- TACR1 (107118730): tachykinin receptor 1 [K04222]
- TACR2 (107124883): tachykinin receptor 2 [K04223]
- TACR3 (107105748): tachykinin receptor 3 [K04224]
- AVPR1A (107110888): arginine vasopressin receptor 1A [K04226]
- AVPR1B (107115325): arginine vasopressin receptor 1B [K04227]
- 107113884: mesotocin receptor-like [K04228]
- AVPR2 (107117061): arginine vasopressin receptor 2 [K04228]
- OXTR (107105588): oxytocin receptor [K04229]
- 107105775: galanin receptor type 1-like [K04230]
- GALR1 (107111802): galanin receptor 1 [K04230]
- GALR2 (107113169): galanin receptor 2 [K04231]
- 107117315: galanin receptor type 2-like [K04231]
- GALR3 (107105921): galanin receptor 3 [K04232]
- F2RL1 (107117429): F2R like trypsin receptor 1 [K04234]
- 107125247: proteinase-activated receptor 2-like [K04234]
- F2RL2 (107123145): coagulation factor II thrombin receptor like 2 [K04235]
- F2RL3 (107121680): F2R like thrombin/trypsin receptor 3 [K04236]
- HCRTR2 (107121118): hypocretin receptor 2 [K04239]
- 107107804: neuropeptide FF receptor 1-like [K04240]
- 107108163: neuropeptide FF receptor 1-like [K04240]
- NPFFR1 (107119774): neuropeptide FF receptor 1 [K04240]
- 107105919: urotensin-2 receptor-like [K04241]
- UTS2R (107113080): urotensin 2 receptor [K04241]
- 107117418: urotensin-2 receptor-like [K04241]
- 107120153: urotensin-2 receptor-like [K04241]
- FSHR (107124249): follicle stimulating hormone receptor [K04247]
- TSHR (107123703): thyroid stimulating hormone receptor [K04249]
- PTGER1 (107113817): prostaglandin E receptor 1 [K04258]
- PTGER2 (107118955): prostaglandin E receptor 2 [K04259]
- PTGER3 (107109405): prostaglandin E receptor 3 [K04260]
- PTGER4 (107108811): prostaglandin E receptor 4 [K04261]
- PTGFR (107114864): prostaglandin F receptor [K04262]
- PTGIR (107117538): prostaglandin I2 (prostacyclin) receptor (IP) [K04263]
- TBXA2R (107112883): thromboxane A2 receptor [K04264]
- 107114828: adenosine receptor A1-like [K04265]
- 107108096: adenosine receptor A2b-like [K04266]
- ADORA2A (107115074): adenosine A2a receptor [K04266]
- ADORA2B (107119561): adenosine A2b receptor [K04267]
- 107112251: adenosine receptor A3-like [K04268]
- ADORA3 (107112258): adenosine A3 receptor [K04268]
- 107118785: P2Y purinoceptor 2-like [K04269]
- 107121466: P2Y purinoceptor 2-like [K04269]
- 107112786: P2Y purinoceptor 1-like [K04270]
- P2RY1 (107123690): purinergic receptor P2Y1 [K04270]
- P2RY6 (107124784): pyrimidinergic receptor P2Y6 [K04272]
- LPAR6 (107112921): lysophosphatidic acid receptor 6 [K04273]
- 107115212: lysophosphatidic acid receptor 6-like [K04273]
- 107118301: lysophosphatidic acid receptor 6-like [K04273]
- 107121361: putative P2Y purinoceptor 10 [K04274]
- 107121362: putative P2Y purinoceptor 10 [K04274]
- 107125215: putative P2Y purinoceptor 10 [K04274]
- LPAR4 (107121365): lysophosphatidic acid receptor 4 [K04275]
- 107125005: lysophosphatidic acid receptor 6-like [K04275]
- 107110445: G-protein coupled receptor 35-like [K04276]
- 107110455: G-protein coupled receptor 35-like [K04276]
- CNR1 (107120821): cannabinoid receptor 1 [K04277]
- CNR2 (107106957): cannabinoid receptor 2 [K04278]
- PTAFR (107116670): platelet activating factor receptor [K04279]
- 107107981: gonadotropin-releasing hormone II receptor-like [K04280]
- 107123804: gonadotropin-releasing hormone II receptor-like [K04280]
- TRHR (107114722): thyrotropin releasing hormone receptor [K04282]
- 107124668: thyrotropin-releasing hormone receptor-like [K04282]
- 107110543: growth hormone secretagogue receptor type 1-like [K04284]
- GHSR (107113857): growth hormone secretagogue receptor [K04284]
- 107113891: melatonin receptor type 1A-like [K04285]
- 107115720: melatonin receptor type 1C-like [K04285]
- 107115812: melatonin receptor type 1A-like [K04285]
- MTNR1B (107114658): melatonin receptor 1B [K04286]
- S1PR1 (107125954): sphingosine-1-phosphate receptor 1 [K04288]
- 107108929: lysophosphatidic acid receptor 2-like [K04289]
- LPAR1 (107114523): lysophosphatidic acid receptor 1 [K04289]
- S1PR3 (107108627): sphingosine-1-phosphate receptor 3 [K04290]
- LPAR2 (107124321): lysophosphatidic acid receptor 2 [K04291]
- S1PR2 (107118675): sphingosine-1-phosphate receptor 2 [K04292]
- S1PR4 (107120588): sphingosine-1-phosphate receptor 4 [K04293]
- LPAR3 (107117296): lysophosphatidic acid receptor 3 [K04294]
- 107112918: sphingosine 1-phosphate receptor 1-like [K04295]
- LTB4R (107111702): leukotriene B4 receptor [K04296]
- 107112762: leukotriene B4 receptor 1-like [K04296]
- 107113368: leukotriene B4 receptor 1-like [K04296]
- 107111701: leukotriene B4 receptor 2-like [K04297]
- 107125295: leukotriene B4 receptor 2-like [K04297]
- P2RY14 (107117497): purinergic receptor P2Y14 [K04299]
- MAS1 (107111942): MAS1 proto-oncogene, G protein-coupled receptor [K04303]
- PRLHR (107112808): prolactin releasing hormone receptor [K04314]
- 107113924: prolactin-releasing peptide receptor-like [K04314]
- 107117009: prolactin-releasing peptide receptor-like [K04314]
- 107117010: prolactin-releasing peptide receptor-like [K04314]
- 107124874: prolactin-releasing peptide receptor-like [K04314]
- 107115363: melanin-concentrating hormone receptor 2-like [K04320]
- 107121462: melanin-concentrating hormone receptor 1-like [K04320]
- 107122520: melanin-concentrating hormone receptor 1-like [K04320]
- 107125398: melanin-concentrating hormone receptor 1-like [K04320]
- CYSLTR1 (107122098): cysteinyl leukotriene receptor 1 [K04322]
- 107118965: prostaglandin D2 receptor-like [K04332]
- CALCR (107117997): calcitonin receptor [K04576]
- CALCRL (107105888): calcitonin receptor like receptor [K04577]
- 107114819: corticotropin-releasing factor receptor 2 [K04579]
- GIPR (107121995): gastric inhibitory polypeptide receptor [K04580]
- GLP1R (107122409): glucagon like peptide 1 receptor [K04581]
- GLP2R (107113079): glucagon like peptide 2 receptor [K04582]
- 107107974: glucagon receptor-like [K04583]
- GCGR (107123315): glucagon receptor [K04583]
- PTH1R (107108108): parathyroid hormone 1 receptor [K04585]
- PTH2R (107117284): parathyroid hormone 2 receptor [K04586]
- SCTR (107108940): secretin receptor [K04588]
- 107123473: vasoactive intestinal polypeptide receptor-like [K04589]
- VIPR2 (107116824): vasoactive intestinal peptide receptor 2 [K04590]
- GRM1 (107111120): glutamate metabotropic receptor 1 [K04603]
- GRM5 (107113358): glutamate metabotropic receptor 5 [K04604]
- GRM2 (107115924): glutamate metabotropic receptor 2 [K04605]
- GRM3 (107125951): glutamate metabotropic receptor 3 [K04606]
- 107112842: metabotropic glutamate receptor 6-like [K04608]
- GRM7 (107111687): glutamate metabotropic receptor 7 [K04609]
- GRM8 (107108951): glutamate metabotropic receptor 8 [K04610]
- 107109475: metabotropic glutamate receptor 8-like [K04610]
- GABBR1 (107112669): gamma-aminobutyric acid type B receptor subunit 1 [K04615]
- 107116870: gamma-aminobutyric acid type B receptor subunit 2-like [K04615]
- CHRNA1 (107123396): nicotinic acetylcholine receptor alpha-1 [K04803]
- CHRNA2 (107111010): nicotinic acetylcholine receptor alpha-2 [K04804]
- CHRNA3 (107114974): nicotinic acetylcholine receptor alpha-3 [K04805]
- 107122875: nicotinic acetylcholine receptor alpha-4 [K04806]
- CHRNA5 (107111419): nicotinic acetylcholine receptor alpha-5 [K04807]
- CHRNA6 (107120946): nicotinic acetylcholine receptor alpha-6 [K04808]
- 107125168: nicotinic acetylcholine receptor alpha-6 [K04808]
- 107114526: nicotinic acetylcholine receptor alpha-7 [K04809]
- 107120931: nicotinic acetylcholine receptor alpha-7 [K04809]
- CHRNA9 (107111011): nicotinic acetylcholine receptor alpha-9 [K04810]
- CHRNA10 (107124800): nicotinic acetylcholine receptor alpha-10 [K04811]
- CHRNB1 (107118088): nicotinic acetylcholine receptor beta-1 [K04812]
- CHRNB2 (107117072): nicotinic acetylcholine receptor beta-2 [K04813]
- CHRNB3 (107120933): nicotinic acetylcholine receptor beta-3 [K04814]
- CHRNB4 (107114975): nicotinic acetylcholine receptor beta-4 [K04815]
- CHRND (107107521): nicotinic acetylcholine receptor delta [K04816]
- CHRNE (107124436): nicotinic acetylcholine receptor epsilon [K04817]
- CHRNG (107107522): nicotinic acetylcholine receptor gamma [K04818]
- 107110522: trace amine-associated receptor 4-like [K05051]
- 107110523: trace amine-associated receptor 2-like [K05051]
- TAAR1 (107110524): trace amine associated receptor 1 [K05051]
- TAAR5 (107110529): trace amine associated receptor 5 [K05051]
- NMUR1 (107122127): neuromedin U receptor 1 [K05052]
- NMUR2 (107114182): neuromedin U receptor 2 [K05053]
- LEPR (107114343): leptin receptor [K05062]
- GHR (107121556): growth hormone receptor [K05080]
- 107109550: gamma-aminobutyric acid receptor subunit alpha-1 [K05175]
- GABRA4 (107111747): gamma-aminobutyric acid type A receptor alpha4 subunit [K05175]
- GABRA5 (107114764): gamma-aminobutyric acid type A receptor alpha5 subunit [K05175]
- GABRB1 (107111748): gamma-aminobutyric acid receptor subunit beta [K05181]
- GABRB2 (107114395): gamma-aminobutyric acid receptor subunit beta [K05181]
- 107114765: gamma-aminobutyric acid receptor subunit beta [K05181]
- GABRD (107110191): gamma-aminobutyric acid receptor subunit delta [K05184]
- 107108507: gamma-aminobutyric acid receptor subunit epsilon [K05185]
- 107111378: gamma-aminobutyric acid receptor subunit gamma [K05186]
- GABRG2 (107117651): gamma-aminobutyric acid receptor subunit gamma [K05186]
- GABRP (107112551): gamma-aminobutyric acid receptor subunit pi [K05189]
- 107123617: gamma-aminobutyric acid receptor subunit pi [K05189]
- GABRR3 (107111976): gamma-aminobutyric acid receptor subunit rho [K05190]
- 107115387: gamma-aminobutyric acid receptor subunit rho [K05190]
- GABRR1 (107115392): gamma-aminobutyric acid receptor subunit rho [K05190]
- 107108547: gamma-aminobutyric acid receptor subunit theta [K05192]
- GLRA1 (107113895): glycine receptor alpha-1 [K05193]
- GLRA2 (107115837): glycine receptor alpha-2 [K05194]
- GLRA3 (107107798): glycine receptor alpha-3 [K05195]
- 107118732: glycine receptor beta [K05196]
- GLRB (107126250): glycine receptor beta [K05196]
- GRIA1 (107120453): glutamate receptor 1 [K05197]
- GRIA2 (107126247): glutamate receptor 2 [K05198]
- GRIA3 (107123680): glutamate receptor 3 [K05199]
- GRIA4 (107111845): glutamate receptor 4 [K05200]
- GRIK1 (107120317): glutamate receptor, ionotropic kainate 1 [K05201]
- GRIK2 (107116656): glutamate receptor, ionotropic kainate 2 [K05202]
- GRIK3 (107110147): glutamate receptor, ionotropic kainate 3 [K05203]
- GRIK4 (107112628): glutamate receptor, ionotropic kainate 4 [K05204]
- GRIK5 (107108862): glutamate receptor, ionotropic kainate 5 [K05205]
- 107110907: glutamate receptor delta-2 subunit [K05207]
- GRIN1 (107115159): glutamate ionotropic receptor NMDA type subunit 1 [K05208]
- GRIN2A (107111188): glutamate ionotropic receptor NMDA type subunit 2A [K05209]
- GRIN2B (107120667): glutamate ionotropic receptor NMDA type subunit 2B [K05210]
- GRIN2C (107110013): glutamate ionotropic receptor NMDA type subunit 2C [K05211]
- GRIN2D (107113157): glutamate ionotropic receptor NMDA type subunit 2D [K05212]
- GRIN3A (107120402): glutamate ionotropic receptor NMDA type subunit 3A [K05213]
- GRIN3B (107116897): glutamate ionotropic receptor NMDA type subunit 3B [K05214]
- P2RX1 (107107675): purinergic receptor P2X 1 [K05215]
- P2RX2 (107122109): purinergic receptor P2X 2 [K05216]
- P2RX3 (107111159): purinergic receptor P2X 3 [K05217]
- P2RX4 (107115912): purinergic receptor P2X 4 [K05218]
- P2RX5 (107106701): purinergic receptor P2X 5 [K05219]
- P2RX7 (107115894): purinergic receptor P2X 7 [K05220]
- P2RX6 (107126087): purinergic receptor P2X 6 [K05221]
- TRPV1 (107106698): transient receptor potential cation channel subfamily V member 1 [K05222]
- 107106708: neuromedin B [K05223]
- GRP (107105815): gastrin-releasing peptide [K05224]
- APLN (107106069): apelin [K05225]
- CCK (107109767): cholecystokinin [K05226]
- 107109082: endothelin-3 [K05227]
- POMC (107110755): proopiomelanocortin [K05228]
- PMCH (107120688): pro-melanin-concentrating hormone [K05229]
- NPY (107126219): neuropeptide Y [K05232]
- 107115759: peptide YY [K05233]
- NTS (107123216): neurotensin [K05235]
- SST (107113846): somatostatin [K05237]
- 107114980: cortistatin [K05238]
- TAC1 (107110207): tachykinin 1 [K05239]
- TAC3 (107120079): tachykinin 3 [K05240]
- GAL (107106739): galanin [K05244]
- 107116613: galanin [K05244]
- NPFF (107119296): neuropeptide FF-amide peptide [K05247]
- FSHB (107106169): follicle stimulating hormone beta subunit [K05250]
- TSHB (107111993): thyrotropin subunit beta [K05251]
- GNRH2 (107118679): gonadotropin releasing hormone 2 [K05252]
- GNRH1 (107124345): gonadotropin releasing hormone 1 [K05252]
- TRH (107122209): thyrotropin-releasing hormone [K05253]
- 107122203: ghrelin [K05254]
- CRH (107108608): corticotropin-releasing hormone [K05256]
- UCN3 (107125885): urocortin 2/3 [K05257]
- GIP (107108711): gastric inhibitory polypeptide [K05258]
- PTH (107111790): parathyroid hormone [K05261]
- VIP (107109006): vasoactive intestinal peptide [K05264]
- MLNR (107113384): motilin receptor [K05266]
- NPB (107118107): preproneuropeptide B [K05267]
- 107108969: neuropeptides B/W receptor type 1-like [K05268]
- PRLH (107116370): prolactin-releasing peptide [K05269]
- LEP (107111979): leptin [K05424]
- GH1 (107114953): growth hormone [K05438]
- PRL (107125531): prolactin [K05439]
- THRA (107108823): thyroid hormone receptor alpha [K05547]
- 107117613: translocator protein-like [K05770]
- NR3C1 (107113072): glucocorticoid receptor [K05771]
- 107106464: D(1) dopamine receptor-like [K05840]
- 107107288: D(1) dopamine receptor-like [K05840]
- DRD5 (107118803): dopamine receptor D5 [K05840]
- 107110331: thyroid hormone receptor beta [K08362]
- 107117640: G-protein coupled receptor 54-like [K08374]
- KISS1R (107120757): KISS1 receptor [K08374]
- NPFFR2 (107117861): neuropeptide FF receptor 2 [K08375]
- NPSR1 (107119910): neuropeptide S receptor 1 [K08376]
- 107108335: neuropeptides B/W receptor type 2-like [K08377]
- QRFPR (107115403): pyroglutamylated RFamide peptide receptor [K08378]
- 107118726: pyroglutamylated RFamide peptide receptor-like [K08378]
- 107120385: P2Y purinoceptor 8-like [K08386]
- 107120386: P2Y purinoceptor 8-like [K08386]
- P2RY11 (107119335): purinergic receptor P2Y11 [K08387]
- P2RY13 (107117499): purinergic receptor P2Y13 [K08388]
- RXFP3 (107109648): relaxin/insulin like family peptide receptor 3 [K08397]
- RXFP4 (107110082): relaxin/insulin like family peptide receptor 4 [K08398]
- 107120418: gonadotropin subunit beta-like [K08521]
- CGA (107121763): glycoprotein hormones, alpha polypeptide [K08522]
- AGT (107119021): angiotensinogen [K09821]
- CALCB (107120116): calcitonin [K12332]
- PDYN (107110646): prodynorphin [K15840]
- EDN2 (107110862): endothelin-2 [K16367]
- PGRMC2 (107109196): membrane-associated progesterone receptor component [K17278]
- PGRMC1 (107123740): membrane-associated progesterone receptor component [K17278]
- PENK (107113883): proenkephalin [K18832]
- RLN3 (107119372): relaxin 3 [K22000]
- UCN (107113796): urocortin [K23142]
- APELA (107116892): apelin receptor early endogenous ligand [K25355]
- LYPD6 (107120377): Ly-6/uPAR domain-containing protein 6 [K25367]
- LYPD6B (107120376): Ly-6/uPAR domain-containing protein 6B [K25368]
- GPHA2 (107110073): glycoprotein hormone alpha-2 [K25483]
- GPHB5 (107122923): glycoprotein hormone beta-5 [K25484]
- NPS (107106403): neuropeptide S [K25691]
- NPVF (107126215): pro-FMRFamide-related neuropeptide VF [K25692]
- PAQR9 (107124077): membrane progestin receptor epsilon [K26170]
- 107124428: membrane progestin receptor epsilon [K26170]
- TMEM97 (107119456): transmembrane protein 97 [K26171]
- 107112934: opioid growth factor receptor-like [K27951]
- 107118539: opioid growth factor receptor-like protein 1 [K27951]
